A KEGG organism pathway
Organism: Bradyrhizobium yuanmingense CB1024 (Prokaryotes > Bacteria > Alphaproteobacteria > Hyphomicrobiales)
Derived from the reference map by orthology, which does not show that the pathway is active here.
Only part of this genome's gene assignments is listed here.

## Reactions
  4-Maleylacetoacetate <=> 4-Fumarylacetoacetate (R03181, EC 5.2.1.2). Catalysed by maleylacetoacetate isomerase: maiA (N2605_00975).
  4-Fumarylacetoacetate => Fumarate + Acetoacetate. Acetoacetate + Fumarate <=> 4-Fumarylacetoacetate + H2O (R01364, EC 3.7.1.2). Catalysed by fumarylacetoacetase: fahA (N2605_36315).
  Acrylonitrile => Acrylamide. Acrylamide <=> Acrylonitrile + H2O (R05379, EC 4.2.1.84). Catalysed by nitrile hydratase subunit alpha: nthA (N2605_16915); nitrile hydratase subunit beta: nthB (N2605_16910).
  Phenylacetonitrile => 2-Phenylacetamide. Phenylacetonitrile + H2O <=> 2-Phenylacetamide (R07854, EC 4.2.1.84). Catalysed by nitrile hydratase subunit alpha: nthA; nitrile hydratase subunit beta: nthB.

This pathway is Styrene degradation - Bradyrhizobium yuanmingense CB1024.
KEGG pathway byu00643
Class: Metabolism > Xenobiotics biodegradation and metabolism
